Carbon fixation pathways in prokaryotes - Naasia aerilata
KEGG pathway naei00720
Organism: Naasia aerilata (Prokaryotes > Bacteria > Actinomycetota > Naasia)
Derived from the reference map by orthology, which does not show that the pathway is active here.
Only part of this genome's gene assignments is listed here.
Class: Metabolism > Energy metabolism

Reactions:
* (S)-Methylmalonyl-CoA => (R)-Methylmalonyl-CoA. (R)-Methylmalonyl-CoA <=> (S)-Methylmalonyl-CoA (R02765, EC 5.1.99.1). Catalysed by methylmalonyl-CoA/ethylmalonyl-CoA epimerase: mce (GCM126_20800).
* Succinate <=> Fumarate. Quinone + Succinate <=> Hydroquinone + Fumarate (R02164, EC 1.3.5.1). Catalysed by succinate dehydrogenase flavoprotein subunit: GCM126_17490; succinate dehydrogenase iron-sulfur subunit: GCM126_17480.
* Fumarate <=> (S)-Malate. (S)-Malate <=> Fumarate + H2O (R01082, EC 4.2.1.2). Catalysed by fumarate hydratase, class II: fumC (GCM126_05700).
* Acetoacetyl-CoA => Acetyl-CoA. 2 Acetyl-CoA <=> CoA + Acetoacetyl-CoA (R00238, EC 2.3.1.9). Catalysed by acetyl-CoA C-acetyltransferase: fadA3 (GCM126_00170), GCM126_03450, GCM126_34130, GCM126_36270.
* Succinate => Succinyl-CoA. ATP + Succinate + CoA <=> ADP + Orthophosphate + Succinyl-CoA (R00405, EC 6.2.1.5). Catalysed by succinyl-CoA synthetase alpha subunit: sucD (GCM126_08610); succinyl-CoA synthetase beta subunit: GCM126_08630.
* 2-Oxoglutarate => Isocitrate. Isocitrate + NADP+ <=> 2-Oxoglutarate + CO2 + NADPH + H+ (R00267, EC 1.1.1.42). Catalysed by isocitrate dehydrogenase: icd (GCM126_08510).
* 10-Formyltetrahydrofolate => 5,10-Methenyltetrahydrofolate. 5,10-Methenyltetrahydrofolate + H2O <=> 10-Formyltetrahydrofolate + H+ (R01655, EC 3.5.4.9). Catalysed by methylenetetrahydrofolate dehydrogenase (NADP+) / methenyltetrahydrofolate cyclohydrolase: folD (GCM126_08330).
* 5,10-Methenyltetrahydrofolate => 5,10-Methylenetetrahydrofolate. 5,10-Methylenetetrahydrofolate + NADP+ <=> 5,10-Methenyltetrahydrofolate + NADPH (R01220, EC 1.5.1.5). Catalysed by methylenetetrahydrofolate dehydrogenase (NADP+) / methenyltetrahydrofolate cyclohydrolase: folD.
* 5,10-Methylenetetrahydrofolate => 5-Methyltetrahydrofolate. 5-Methyltetrahydrofolate + NAD+ <=> 5,10-Methylenetetrahydrofolate + NADH + H+ (R07168, EC 1.5.1.54). Catalysed by methylenetetrahydrofolate reductase (NADH): metF (GCM126_21320).
* Acetyl phosphate <=> Acetate. ATP + Acetate <=> ADP + Acetyl phosphate (R00315, EC 2.7.2.1). Catalysed by acetate kinase: ackA (GCM126_20190).

Modules complete in this genome:
* Phosphate acetyltransferase-acetate kinase pathway, acetyl-CoA => acetate (M00579)
